DTMP biosynthesis via salvage pathway in Rehaibacterium terrae

Class: Pyrimidine metabolism. Proteins placed by automatic annotation (unreviewed entries).

Sub-pathway: dTMP from thymine
Step 1 of 2: thymidine phosphorylase (EC 2.4.2.4); pyrimidine-nucleoside phosphorylase (EC 2.4.2.2). Genes: deoA (HNQ58_002315, A0A7W7Y1L5)
  thymidine + phosphate = 2-deoxy-alpha-D-ribose 1-phosphate + thymine [RHEA:16037]
